Pathway: Sesquiterpenoid and triterpenoid biosynthesis - Anaeromyxobacter sp. Fw109-5
KEGG pathway afw00909
Organism: Anaeromyxobacter sp. Fw109-5 (Prokaryotes > Bacteria > Myxococcota > Anaeromyxobacter)
Derived from the reference map by orthology, which does not show that the pathway is active here.
Class: Metabolism > Metabolism of terpenoids and polyketides

Sesquiterpenoids (C15 terpenoids) are a group of terpenoids consisting of three isoprene units. They are derive from farnesyl diphosphate (FPP) and can be cyclized to produce various skeletal structures. Sesquiterpenoid biosynthesis begins with the loss of diphosphate from FPP under the action of sesquiterpene synthesis enzymes, generating an allylic cation that is highly susceptible to intramolecular attacks. Cyclization of the farnesyl cation may take place onto either of the remaining double bonds with the result that 6-, 10-, or 11-membered rings may be formed. Many sesquiterpenoids have been isolated from plants, fungi, marine organisms, and Streptomyces species. This map shows a few examples of acyclic and cyclic sesquiterpenoids.

Reactions:
- Squalene <=> Diploptene (R07322, EC 5.4.99.17). Catalysed by squalene-hopene/tetraprenyl-beta-curcumene cyclase: Anae109_4079.
- Squalene => Diplopterol. Squalene + H2O <=> Diplopterol (R07323, EC 4.2.1.129). Catalysed by squalene-hopene/tetraprenyl-beta-curcumene cyclase: Anae109_4079.
